Pathway: Carbapenem biosynthesis - Candidatus Brocadia sp. Ega_18-Q3-R5-49_MAXAC.112v2
KEGG pathway broc00332
Organism: Candidatus Brocadia sp. Ega_18-Q3-R5-49_MAXAC.112v2 (Prokaryotes > Bacteria > Planctomycetota > Brocadia)
The steps and any description are KEGG's general ones. This genome's genes are matched to them by orthology.
Class: Metabolism > Biosynthesis of other secondary metabolites

Carbapenems are broad-spectrum beta-lactam antibiotics, which are often considered as the antibiotics of last resort. A naturally occurring carbapenem, thienamycin, was first discovered in Streptomyces cattleya. This diagram shows how a simple carbapenem, carbapenem-3-carboxylate, is synthesized from malonyl-CoA and pyrroline-5-carboxylate. For structurally complex carbapenems, such as thienamycin, olivanic acid, epi-thienamycin and carbapenems of the OA-6129 group, uncertainty remains about the mechanism and timing for the inversion of the C-5 carbapenam bridgehead, the desaturation of the C-2/C-3 bond and the attachment of the C-2 and C-6 side chains.

## Reactions
* L-Glutamate => L-Glutamyl 5-phosphate. ATP + L-Glutamate <=> ADP + L-Glutamyl 5-phosphate (R00239, EC 2.7.2.11). Catalysed by glutamate 5-kinase: proB (IPI25_09735).
* L-Glutamyl 5-phosphate => L-Glutamate 5-semialdehyde. L-Glutamate 5-semialdehyde + Orthophosphate + NADP+ <=> L-Glutamyl 5-phosphate + NADPH + H+ (R03313, EC 1.2.1.41). Catalysed by glutamate-5-semialdehyde dehydrogenase: IPI25_06760.
